1,6-anhydro-N-acetylmuramate degradation in Asticcacaulis excentricus CB 48

Class: Amino-sugar metabolism. Proteins placed by automatic annotation (unreviewed entries).

Member: anhydro-N-acetylmuramic acid kinase (EC 2.7.1.170). Genes: anmK (Astex_2757, E8RSC5)
  1,6-anhydro-N-acetyl-beta-muramate + ATP + H2O = N-acetyl-D-muramate 6-phosphate + ADP + H(+) [RHEA:24952]
